Organism: Brassica napus
Source: MapMan bin assignment (PLAZA 5.0)

Genes assigned to this bin (2):
- C05p57390
- A05p38490

MapMan bin: Carbohydrate metabolism > nucleotide sugar biosynthesis > UDP-D-galacturonic acid biosynthesis > salvage biosynthesis > galacturonokinase
Identifier: 3.13.4.2.1
Parent bin: Carbohydrate metabolism > nucleotide sugar biosynthesis > UDP-D-galacturonic acid biosynthesis > salvage biosynthesis
